MapMan bin: Lipid metabolism > lipid degradation > triacylglycerol lipase activities > diacyl-/triacylglycerol lipase activities
Species: Durio zibethinus
Database: MapMan bin assignment (PLAZA 5.0)
Identifier: 5.7.1.2
Parent bin: Lipid metabolism > lipid degradation > triacylglycerol lipase activities
Child terms with annotated genes: Lipid metabolism > lipid degradation > triacylglycerol lipase activities > diacyl-/triacylglycerol lipase activities > lipase (Patatin/SDP) (2); Lipid metabolism > lipid degradation > triacylglycerol lipase activities > diacyl-/triacylglycerol lipase activities > lipase (LIP) (6); Lipid metabolism > lipid degradation > triacylglycerol lipase activities > diacyl-/triacylglycerol lipase activities > lipase (OBL) (9); Lipid metabolism > lipid degradation > triacylglycerol lipase activities > diacyl-/triacylglycerol lipase activities > lipase (ATGL) (2)

Lipid metabolism > lipid degradation > triacylglycerol lipase activities > diacyl-/triacylglycerol lipase activities > lipase (Patatin/SDP) (2):
Duzib128G0319, Duzib128G0875

Lipid metabolism > lipid degradation > triacylglycerol lipase activities > diacyl-/triacylglycerol lipase activities > lipase (LIP) (6):
- Duzib132G0167
- Duzib138G0791
- Duzib138G1021
- Duzib147G1117
- Duzib187G0019
- Duzib264G1272

Lipid metabolism > lipid degradation > triacylglycerol lipase activities > diacyl-/triacylglycerol lipase activities > lipase (OBL) (9):
Duzib264G0916, Duzib147G1575, Duzib264G0321, Duzib264G1035, Duzib264G1207, Duzib264G0488, Duzib041G0198, Duzib192G0874, Duzib093G1291

Lipid metabolism > lipid degradation > triacylglycerol lipase activities > diacyl-/triacylglycerol lipase activities > lipase (ATGL) (2):
- Duzib052G0674
- Duzib248G0906
